# hormone metabolism > brassinosteroid > synthesis-degradation > BRs > other

Organism: Physcomitrium patens
Source: MapMan bin assignment (MapMan 3, cosmoss V1.6)

Genes assigned to this bin (1):
- Pp1s317_26V6.1

Identifier: 17.3.1.1.99
Parent bin: hormone metabolism > brassinosteroid > synthesis-degradation > BRs
